Organism: Mucor saturninus. Proteins placed by automatic annotation (unreviewed entries).

Sub-pathway: IMP from 5-formamido-1-(5-phospho-D-ribosyl)imidazole-4-carboxamide
Step 1 of 1: IMP cyclohydrolase (EC 3.5.4.10); phosphoribosylaminoimidazolecarboxamide formyltransferase (EC 2.1.2.3). Genes: INT47_005397 (A0A8H7UYE8)
  IMP + H2O = 5-formamido-1-(5-phospho-D-ribosyl)imidazole-4-carboxamide [RHEA:18445]
  (6R)-10-formyltetrahydrofolate + 5-amino-1-(5-phospho-beta-D-ribosyl)imidazole-4-carboxamide = 5-formamido-1-(5-phospho-D-ribosyl)imidazole-4-carboxamide + (6S)-5,6,7,8-tetrahydrofolate [RHEA:22192]

Sub-pathway: N(1)-(5-phospho-D-ribosyl)glycinamide from 5-phospho-alpha-D-ribose 1-diphosphate
Step 1 of 2: amidophosphoribosyltransferase (EC 2.4.2.14). Genes: INT47_012380 (A0A8H7QNE0), INT47_008012 (A0A8H7V0K6)
  5-phospho-beta-D-ribosylamine + L-glutamate + diphosphate = 5-phospho-alpha-D-ribose 1-diphosphate + L-glutamine + H2O [RHEA:14905]

Sub-pathway: N(2)-formyl-N(1)-(5-phospho-D-ribosyl)glycinamide from N(1)-(5-phospho-D-ribosyl)glycinamide (10-formyl THF route)
Step 1 of 1: phosphoribosylglycinamide formyltransferase 1 (EC 2.1.2.2). Genes: INT47_001540 (A0A8H7UXW4)
  N(1)-(5-phospho-beta-D-ribosyl)glycinamide + (6R)-10-formyltetrahydrofolate = N(2)-formyl-N(1)-(5-phospho-beta-D-ribosyl)glycinamide + (6S)-5,6,7,8-tetrahydrofolate + H(+) [RHEA:15053]

Sub-pathway: 5-amino-1-(5-phospho-D-ribosyl)imidazole from N(2)-formyl-N(1)-(5-phospho-D-ribosyl)glycinamide
Step 1 of 2: phosphoribosylformylglycinamidine synthase (EC 6.3.5.3). Genes: INT47_010590 (A0A8H7QWQ7)
  N(2)-formyl-N(1)-(5-phospho-beta-D-ribosyl)glycinamide + L-glutamine + ATP + H2O = 2-formamido-N(1)-(5-O-phospho-beta-D-ribosyl)acetamidine + L-glutamate + ADP + phosphate + H(+) [RHEA:17129]
Step 2 of 2: phosphoribosylformylglycinamidine cyclo-ligase (EC 6.3.3.1); phosphoribosylamine--glycine ligase (EC 6.3.4.13). Genes: INT47_005706 (A0A8H7QKF0)
  2-formamido-N(1)-(5-O-phospho-beta-D-ribosyl)acetamidine + ATP = 5-amino-1-(5-phospho-beta-D-ribosyl)imidazole + ADP + phosphate + H(+) [RHEA:23032]
  5-phospho-beta-D-ribosylamine + glycine + ATP = N(1)-(5-phospho-beta-D-ribosyl)glycinamide + ADP + phosphate + H(+) [RHEA:17453]

Sub-pathway: 5-amino-1-(5-phospho-D-ribosyl)imidazole-4-carboxylate from 5-amino-1-(5-phospho-D-ribosyl)imidazole (carboxylase route)
Step 1 of 1: phosphoribosylaminoimidazole carboxylase (EC 4.1.1.21). Genes: INT47_002350 (A0A8H7QRX2)
  5-amino-1-(5-phospho-D-ribosyl)imidazole-4-carboxylate + H(+) = 5-amino-1-(5-phospho-beta-D-ribosyl)imidazole + CO2 [RHEA:10792]

Sub-pathway: 5-amino-1-(5-phospho-D-ribosyl)imidazole-4-carboxamide from 5-amino-1-(5-phospho-D-ribosyl)imidazole-4-carboxylate
Step 2 of 2: adenylosuccinate lyase (EC 4.3.2.2). Genes: INT47_004770 (A0A8H7UXW7)
  N(6)-(1,2-dicarboxyethyl)-AMP = fumarate + AMP [RHEA:16853]
  (2S)-2-[5-amino-1-(5-phospho-beta-D-ribosyl)imidazole-4-carboxamido]succinate = 5-amino-1-(5-phospho-beta-D-ribosyl)imidazole-4-carboxamide + fumarate [RHEA:23920]

Not placed at a step:
Other members. Genes: INT47_006409 (A0A8H7RH05)

Pathway: IMP biosynthesis via de novo pathway (purine metabolism) in Mucor saturninus.
